Protein processing in endoplasmic reticulum - Marichromatium purpuratum
KEGG pathway mpur04141
Organism: Marichromatium purpuratum (Prokaryotes > Bacteria > other Gammaproteobacteria > Marichromatium)
Genes are placed on KEGG's reference pathway by orthology. The organism may not use every step.
Only part of this genome's gene assignments is listed here.
Class: Genetic Information Processing > Folding, sorting and degradation

[Genes]
* MARPU_03335: heat shock protein 90 [K04079]
